Clusters of the STRING functional association network
Organism: Erythranthe guttata
Each line gives the genes, then the name.

A0A022PNY0, A0A022PQG8, A0A022PQX0, A0A022PRA7, A0A022PRU5, A0A022PTD6, A0A022PVU5, A0A022PW73, A0A022PXU6, A0A022PY12, A0A022PYV5, A0A022Q0A8, A0A022Q0T0, A0A022Q1L3, A0A022Q506, A0A022Q7T7, A0A022QEK9, A0A022QGA1, A0A022QGI9, A0A022QGW6, A0A022QGY5, A0A022QJQ9, A0A022QLD3, A0A022QNM2, A0A022QPY3, A0A022QRY5, A0A022QTZ3, A0A022QUA9, A0A022QWQ8, A0A022QXY7, A0A022QZU5, A0A022R3P7, A0A022R4E6, A0A022R648, A0A022R7A1, A0A022R919, A0A022R9K9, A0A022RA07, A0A022RAQ2, A0A022RAR9, A0A022RCW9, A0A022RDS0, A0A022RFS7, A0A022RIK1, A0A022RJE9, A0A022RJJ1, A0A022RL43, A0A022RMJ6, A0A022RQB8, A0A022RX38, A0A022S314, A0A022S4H6 -> Mostly uncharacterized, incl. Protein LITTLE ZIPPER, and Embryo-specific ATS3
A0A022PNY0, A0A022PQX0, A0A022PRA7, A0A022PRU5, A0A022PTD6, A0A022PW73, A0A022PXU6, A0A022PY12, A0A022PYV5, A0A022Q0A8, A0A022Q0T0, A0A022Q1L3, A0A022Q506, A0A022Q7T7, A0A022QEK9, A0A022QGI9, A0A022QGW6, A0A022QGY5, A0A022QJQ9, A0A022QLD3, A0A022QNM2, A0A022QPY3, A0A022QRY5, A0A022QTZ3, A0A022QUA9, A0A022QWQ8, A0A022QXY7, A0A022QZU5, A0A022R4E6, A0A022R648, A0A022R7A1, A0A022R919, A0A022RA07, A0A022RAR9, A0A022RCW9, A0A022RDS0, A0A022RFS7, A0A022RIK1, A0A022RJE9, A0A022RJJ1, A0A022RMJ6, A0A022RQB8, A0A022RX38, A0A022S4H6 -> Mostly uncharacterized, incl. Protein LITTLE ZIPPER, and Embryo-specific ATS3
A0A022PNY0, A0A022PQX0, A0A022PRA7, A0A022PRU5, A0A022PTD6, A0A022PW73, A0A022PXU6, A0A022PY12, A0A022PYV5, A0A022Q0T0, A0A022Q1L3, A0A022Q506, A0A022Q7T7, A0A022QEK9, A0A022QGI9, A0A022QGW6, A0A022QGY5, A0A022QJQ9, A0A022QLD3, A0A022QNM2, A0A022QPY3, A0A022QTZ3, A0A022QUA9, A0A022QWQ8, A0A022QXY7, A0A022QZU5, A0A022R4E6, A0A022R648, A0A022R7A1, A0A022R919, A0A022RDS0, A0A022RFS7, A0A022RIK1, A0A022RJE9, A0A022RJJ1, A0A022RMJ6, A0A022RQB8, A0A022RX38, A0A022S4H6 -> Mostly uncharacterized, incl. Protein LITTLE ZIPPER, and Embryo-specific ATS3
A0A022PQX0, A0A022PRA7, A0A022PRU5, A0A022PW73, A0A022PXU6, A0A022PY12, A0A022PYV5, A0A022Q506, A0A022Q7T7, A0A022QEK9, A0A022QGI9, A0A022QGW6, A0A022QGY5, A0A022QJQ9, A0A022QLD3, A0A022QPY3, A0A022QUA9, A0A022QWQ8, A0A022QXY7, A0A022QZU5, A0A022R648, A0A022R7A1, A0A022R919, A0A022RDS0, A0A022RFS7, A0A022RIK1, A0A022RJE9, A0A022RMJ6, A0A022RQB8, A0A022RX38, A0A022S4H6 -> Mostly uncharacterized, incl. Protein LITTLE ZIPPER, and Dehydrin
A0A022PQX0, A0A022PRU5, A0A022PW73, A0A022PXU6, A0A022PY12, A0A022Q506, A0A022Q7T7, A0A022QEK9, A0A022QGI9, A0A022QGY5, A0A022QJQ9, A0A022QLD3, A0A022QPY3, A0A022QWQ8, A0A022QZU5, A0A022R648, A0A022R7A1, A0A022R919, A0A022RDS0, A0A022RFS7, A0A022RJE9, A0A022RMJ6, A0A022RQB8, A0A022S4H6 -> Mixed, incl. Protein LITTLE ZIPPER, and Embryo-specific ATS3
A0A022PQX0, A0A022PRU5, A0A022PW73, A0A022PY12, A0A022Q506, A0A022QEK9, A0A022QGI9, A0A022QJQ9, A0A022QPY3, A0A022QWQ8, A0A022R648, A0A022RDS0, A0A022RJE9, A0A022RQB8 -> Mixed, incl. Protein LITTLE ZIPPER, and Embryo-specific ATS3
A0A022PQX0, A0A022PRU5, A0A022QEK9, A0A022QGI9, A0A022QJQ9, A0A022QWQ8, A0A022R648 -> Mixed, incl. Protein LITTLE ZIPPER, and Potassium ion homeostasis
A0A022PW73, A0A022PY12, A0A022QPY3, A0A022RDS0, A0A022RJE9 -> Mixed, incl. Protein LITTLE ZIPPER
A0A022PXU6, A0A022Q7T7, A0A022QGY5, A0A022QLD3, A0A022QZU5, A0A022R7A1, A0A022R919, A0A022RFS7, A0A022RMJ6, A0A022S4H6 -> Mixed, incl. Protein LITTLE ZIPPER, and Non-specific lipid-transfer protein type 2
A0A022QGY5, A0A022QLD3, A0A022RFS7, A0A022RMJ6, A0A022S4H6 -> Mixed, incl. Protein LITTLE ZIPPER, and Non-specific lipid-transfer protein type 2
A0A022PNY0, A0A022PTD6, A0A022Q0T0, A0A022Q1L3, A0A022QNM2, A0A022QTZ3, A0A022R4E6, A0A022RJJ1 -> Mixed, incl. Embryo-specific ATS3, and Microtubule-binding protein TANGLED1
A0A022Q0A8, A0A022QRY5, A0A022RA07, A0A022RAR9, A0A022RCW9 -> Mixed, incl. S-linalool synthase activity, and Sesquiterpenoid and triterpenoid biosynthesis
A0A022PSL9, A0A022PZP4, A0A022QP15, A0A022RL94, A0A022S0P4 -> Mixed, incl. Brr2, N-terminal helicase PWI domain, and Dim1 family
A0A022QGA1, A0A022R3P7, A0A022RAQ2, A0A022RL43, A0A022S314 -> Mixed, incl. Microtubule-binding protein TANGLED1, and Virus X resistance protein-like, coiled-coil domain
A0A022Q2E5, A0A022Q4F6, A0A022Q5H5, A0A022Q666, A0A022QXE9, A0A022QZ94, A0A022R4B2, A0A022R529, A0A022R7Q4, A0A022RYS1 -> Mixed, incl. Tubulin-specific chaperone E, and U1-like zinc finger
A0A022Q5H5, A0A022QXE9, A0A022QZ94, A0A022R529, A0A022R7Q4 -> Mixed, incl. U1-like zinc finger, and DNA demethylase activity
A0A022Q2E5, A0A022Q4F6, A0A022Q666, A0A022R4B2, A0A022RYS1 -> Tubulin-specific chaperone E, and Casparian strip membrane protein domain
A0A022PV74, A0A022Q6D0, A0A022QBE7, A0A022QRB5, A0A022QUD4, A0A022QWI2, A0A022RGN7, A0A022RNZ1, A0A022RQI7, A0A022RQZ6, A0A022RXQ1 -> Mostly uncharacterized, incl. SAM domain (Sterile alpha motif), and Regulation of stomatal complex development
A0A022QWI2, A0A022RGN7, A0A022RNZ1, A0A022RQZ6, A0A022RXQ1 -> Mixed, incl. Regulation of stomatal complex development, and Epidermal patterning factor proteins
A0A022QUM7, A0A022R3A9, A0A022RCG0, A0A022RG53, A0A022S0Z9 -> Mixed, incl. NFD6/NOXY2-like, and Lysin motif
A0A022PP57, A0A022PPL1, A0A022PRN2, A0A022PT94, A0A022PWF0, A0A022PWG9, A0A022PXP3, A0A022Q040, A0A022Q3Q7, A0A022Q4S2, A0A022Q5Y1, A0A022Q7U0, A0A022Q9X1, A0A022QA28, A0A022QAC0, A0A022QER0, A0A022QFA9, A0A022QH59, A0A022QJ42, A0A022QK68, A0A022QM94, A0A022QQ31, A0A022QUH0, A0A022QV92, A0A022QVF6, A0A022QW53, A0A022QW61, A0A022QWK1, A0A022QXR1, A0A022QXW9, A0A022QY28, A0A022R1N3, A0A022R399, A0A022R3U9, A0A022RAX4, A0A022RC53, A0A022RD93, A0A022RIN7, A0A022RJD8, A0A022RK76, A0A022RK79, A0A022RK90, A0A022RLG7, A0A022RLH5, A0A022RML1, A0A022RMM0, A0A022RNS6, A0A022RNT6, A0A022RPI8, A0A022RTL9, A0A022RUP0, A0A022RVC6, A0A022RVZ7, A0A022RWD5, A0A022RZM1, A0A022S178, A0A022S1I5 -> Mixed, incl. F-box associated domain, type 1, and Protein of unknown function DUF1262
A0A022PPL1, A0A022PRN2, A0A022PWG9, A0A022PXP3, A0A022Q3Q7, A0A022Q5Y1, A0A022Q7U0, A0A022Q9X1, A0A022QA28, A0A022QER0, A0A022QFA9, A0A022QH59, A0A022QJ42, A0A022QK68, A0A022QQ31, A0A022QUH0, A0A022QVF6, A0A022QW61, A0A022QWK1, A0A022QXW9, A0A022R1N3, A0A022R3U9, A0A022RAX4, A0A022RC53, A0A022RD93, A0A022RIN7, A0A022RJD8, A0A022RK76, A0A022RK79, A0A022RK90, A0A022RLH5, A0A022RML1, A0A022RMM0, A0A022RNS6, A0A022RNT6, A0A022RPI8, A0A022RTL9, A0A022RUP0, A0A022RVC6, A0A022RWD5, A0A022RZM1, A0A022S178, A0A022S1I5 -> Mixed, incl. Protein of unknown function DUF1262, and F-box associated domain, type 1
A0A022PPL1, A0A022PRN2, A0A022PXP3, A0A022Q3Q7, A0A022Q5Y1, A0A022Q7U0, A0A022Q9X1, A0A022QA28, A0A022QH59, A0A022QJ42, A0A022QQ31, A0A022QUH0, A0A022QVF6, A0A022QWK1, A0A022QXW9, A0A022R1N3, A0A022R3U9, A0A022RAX4, A0A022RC53, A0A022RD93, A0A022RIN7, A0A022RK76, A0A022RK79, A0A022RK90, A0A022RLH5, A0A022RNT6, A0A022RTL9, A0A022RVC6, A0A022RWD5, A0A022S178, A0A022S1I5 -> Mostly uncharacterized, incl. Protein of unknown function DUF1262, and Negative regulation of endocytosis
LSM1, LSM8, A0A022QUT0, A0A022QVK7, LSM5, A0A022R4Y4, A0A022R5X0, LSM3, LSM1-2, LSM4-2 -> U6 snRNP, and Sm-like protein Lsm1
A0A022PPL1, A0A022PRN2, A0A022PXP3, A0A022Q3Q7, A0A022Q5Y1, A0A022Q7U0, A0A022Q9X1, A0A022QA28, A0A022QH59, A0A022QJ42, A0A022QQ31, A0A022QVF6, A0A022R3U9, A0A022RC53, A0A022RD93, A0A022RIN7, A0A022RK76, A0A022RK90, A0A022RLH5, A0A022RNT6, A0A022RTL9, A0A022RVC6, A0A022RWD5, A0A022S178, A0A022S1I5 -> Mixed, incl. Protein of unknown function DUF1262, and Negative regulation of endocytosis
A0A022PPL1, A0A022PRN2, A0A022PXP3, A0A022Q3Q7, A0A022Q5Y1, A0A022Q7U0, A0A022Q9X1, A0A022QA28, A0A022QH59, A0A022QJ42, A0A022QQ31, A0A022QVF6, A0A022R3U9, A0A022RIN7, A0A022RK76, A0A022RLH5, A0A022RTL9, A0A022RWD5, A0A022S178, A0A022S1I5 -> Mixed, incl. Protein of unknown function DUF1262, and Negative regulation of endocytosis
A0A022PPL1, A0A022PRN2, A0A022Q5Y1, A0A022Q9X1, A0A022QH59, A0A022RIN7, A0A022RK76, A0A022RTL9, A0A022RWD5, A0A022S1I5 -> Mixed, incl. Protein of unknown function DUF1262, and Fusaric acid resistance protein-like
A0A022PPL1, A0A022Q5Y1, A0A022QH59, A0A022RTL9, A0A022RWD5 -> Mixed, incl. Protein of unknown function DUF1262, and Fusaric acid resistance protein-like
A0A022PRN2, A0A022Q9X1, A0A022RIN7, A0A022RK76, A0A022S1I5 -> Mixed, incl. Plant lipid transfer protein / seed storage protein / trypsin-alpha amylase inhibitor domain family
A0A022PXP3, A0A022Q3Q7, A0A022QA28, A0A022QJ42, A0A022QQ31, A0A022RLH5 -> Mixed, incl. Protein of unknown function DUF1262, and Protein of unknown function DUF3675
LSM8, A0A022QUT0, LSM5, LSM3, LSM4-2 -> U6 snRNP
A0A022PWG9, A0A022QER0, A0A022QFA9, A0A022QK68, A0A022RJD8, A0A022RML1, A0A022RMM0, A0A022RNS6, A0A022RPI8, A0A022RUP0 -> Mixed, incl. Fusaric acid resistance protein-like, and Protein CHUP1-like
A0A022QFA9, A0A022QK68, A0A022RJD8, A0A022RML1, A0A022RNS6 -> Mixed, incl. Protein CHUP1-like, and Fusaric acid resistance protein-like
A0A022PP57, A0A022PT94, A0A022PWF0, A0A022Q040, A0A022Q4S2, A0A022QAC0, A0A022QM94, A0A022QV92, A0A022QW53, A0A022QXR1, A0A022QY28, A0A022R399, A0A022RLG7, A0A022RVZ7 -> Mixed, incl. F-box associated domain, type 3, and Protein LAZY1
A0A022PP57, A0A022Q040, A0A022Q4S2, A0A022QXR1, A0A022R399, A0A022RVZ7 -> Mixed, incl. F-box protein At3g18720-like, and Casparian strip membrane protein
A0A022PPA8, A0A022PQ59, A0A022PRL4, A0A022PUC2, A0A022PVG0, A0A022PVZ9, A0A022PY15, A0A022PYK9, A0A022PZ55, A0A022Q0N2, A0A022Q2Y7, A0A022Q3D6, A0A022Q4C1, A0A022Q4G2, A0A022Q8W4, A0A022QA07, A0A022QA47, A0A022QAJ4, A0A022QBI4, A0A022QCD4, A0A022QDJ7, A0A022QDW0, A0A022QEN3, A0A022QGL8, A0A022QHI0, A0A022QHN5, A0A022QKG4, A0A022QNZ3, A0A022QQ46, A0A022QR75, A0A022QVU5, A0A022QXA1, A0A022QZP6, A0A022R427, A0A022R435, A0A022R569, A0A022RAU4, A0A022RBT8, A0A022RCJ4, A0A022RDC3, A0A022RFG1, A0A022RGI6, A0A022RLH0, A0A022RM80, A0A022RRK5, A0A022RS51, A0A022RSI9, A0A022RU81, A0A022RU96, A0A022RYK3, A0A022RYV9 -> Mixed, incl. Oleosin, and Terpene synthase, metal-binding domain
A0A022PPA8, A0A022PQ59, A0A022PRL4, A0A022PUC2, A0A022PVG0, A0A022PVZ9, A0A022PY15, A0A022PYK9, A0A022PZ55, A0A022Q0N2, A0A022Q2Y7, A0A022Q3D6, A0A022Q4G2, A0A022Q8W4, A0A022QA07, A0A022QA47, A0A022QAJ4, A0A022QBI4, A0A022QCD4, A0A022QEN3, A0A022QGL8, A0A022QHI0, A0A022QHN5, A0A022QQ46, A0A022QVU5, A0A022QXA1, A0A022QZP6, A0A022R427, A0A022R435, A0A022R569, A0A022RAU4, A0A022RBT8, A0A022RFG1, A0A022RGI6, A0A022RLH0, A0A022RM80, A0A022RRK5, A0A022RS51, A0A022RSI9, A0A022RU81, A0A022RU96, A0A022RYK3, A0A022RYV9 -> Mixed, incl. Oleosin, and Terpene synthase, metal-binding domain
A0A022PPA8, A0A022PQ59, A0A022PRL4, A0A022PUC2, A0A022PVG0, A0A022PVZ9, A0A022PY15, A0A022PZ55, A0A022Q0N2, A0A022Q3D6, A0A022Q4G2, A0A022Q8W4, A0A022QA47, A0A022QAJ4, A0A022QBI4, A0A022QEN3, A0A022QGL8, A0A022QHI0, A0A022QHN5, A0A022QQ46, A0A022QVU5, A0A022QXA1, A0A022QZP6, A0A022R427, A0A022R435, A0A022RAU4, A0A022RBT8, A0A022RFG1, A0A022RGI6, A0A022RLH0, A0A022RM80, A0A022RRK5, A0A022RS51, A0A022RSI9, A0A022RU96, A0A022RYK3, A0A022RYV9 -> Mixed, incl. Oleosin, and BTB/POZ domain
A0A022PPA8, A0A022PQ59, A0A022PRL4, A0A022PUC2, A0A022PVZ9, A0A022PY15, A0A022PZ55, A0A022Q0N2, A0A022Q3D6, A0A022Q8W4, A0A022QA47, A0A022QEN3, A0A022QGL8, A0A022QHI0, A0A022QHN5, A0A022QQ46, A0A022QVU5, A0A022QXA1, A0A022QZP6, A0A022R427, A0A022RAU4, A0A022RBT8, A0A022RFG1, A0A022RGI6, A0A022RLH0, A0A022RM80, A0A022RRK5, A0A022RS51, A0A022RSI9, A0A022RU96, A0A022RYK3, A0A022RYV9 -> Mixed, incl. Monolayer-surrounded lipid storage body, and BTB/POZ domain
A0A022PUC2, A0A022PY15, A0A022Q0N2, A0A022Q3D6, A0A022QEN3, A0A022QGL8, A0A022QHI0, A0A022QQ46, A0A022QVU5, A0A022QXA1, A0A022QZP6, A0A022R427, A0A022RAU4, A0A022RBT8, A0A022RFG1, A0A022RLH0, A0A022RS51, A0A022RSI9, A0A022RU96, A0A022RYK3, A0A022RYV9 -> Mostly uncharacterized, incl. Monolayer-surrounded lipid storage body, and Potassium channel tetramerisation-type BTB domain
